NADH dehydrogenase in Jiangella alkaliphila DSM 45079

Genome GCF_900105925.1 (Actinomycetota); 14 of 15 orthologous groups present.

- NuoB, NADH:ubiquinone oxidoreductase 20 kD subunit (chain B) or related Fe-S oxidoreductase (COG0377; EC 7.1.1.2): BLV05_RS00265 (WP_046768237.1, 184 aa)
  a ubiquinone + NADH + 5 H(+)(in) = a ubiquinol + NAD(+) + 4 H(+)(out)
- NuoD, NADH:ubiquinone oxidoreductase 49 kD subunit (chain D) (COG0649; EC 7.1.1.2): BLV05_RS00255 (WP_046768236.1, 453 aa)
  a ubiquinone + NADH + 5 H(+)(in) = a ubiquinol + NAD(+) + 4 H(+)(out)
- NuoK, NADH:ubiquinone oxidoreductase subunit 11 or 4L (chain K) (COG0713; EC 7.1.1.2): BLV05_RS00220 (WP_046768231.1, 99 aa)
  a ubiquinone + NADH + 5 H(+)(in) = a ubiquinol + NAD(+) + 4 H(+)(out)
- NuoA, NADH:ubiquinone oxidoreductase subunit 3 (chain A) (COG0838; EC 7.1.1.2): BLV05_RS00270 (WP_046768238.1, 119 aa)
  a ubiquinone + NADH + 5 H(+)(in) = a ubiquinol + NAD(+) + 4 H(+)(out)
- NuoJ, NADH:ubiquinone oxidoreductase subunit 6 (chain J) (COG0839; EC 7.1.1.2): BLV05_RS00225 (WP_046768232.1, 274 aa)
  a ubiquinone + NADH + 5 H(+)(in) = a ubiquinol + NAD(+) + 4 H(+)(out)
- NuoC, NADH:ubiquinone oxidoreductase 27 kD subunit (chain C) (COG0852; EC 7.1.1.2): BLV05_RS00260 (WP_201777969.1, 298 aa)
  a ubiquinone + NADH + 5 H(+)(in) = a ubiquinol + NAD(+) + 4 H(+)(out)
- NuoH, NADH:ubiquinone oxidoreductase subunit 1 (chain H) (COG1005; EC 7.1.1.2): BLV05_RS00235 (WP_231948677.1, 431 aa)
  a ubiquinone + NADH + 5 H(+)(in) = a ubiquinol + NAD(+) + 4 H(+)(out)
- NuoN, NADH:ubiquinone oxidoreductase subunit 2 (chain N) (COG1007; EC 7.1.1.2): BLV05_RS00205 (WP_046768229.1, 508 aa)
  a ubiquinone + NADH + 5 H(+)(in) = a ubiquinol + NAD(+) + 4 H(+)(out)
- NuoM, NADH:ubiquinone oxidoreductase subunit 4 (chain M) (COG1008; EC 7.1.1.2): BLV05_RS00210 (WP_231948675.1, 508 aa)
  a ubiquinone + NADH + 5 H(+)(in) = a ubiquinol + NAD(+) + 4 H(+)(out)
- NuoL, Membrane H+-translocase/NADH:ubiquinone oxidoreductase subunit 5 (chain L)/Multisubunit Na+/H+ antiporter, MnhA subunit (COG1009; EC 7.1.1.2): BLV05_RS00215 (WP_231948676.1, 652 aa), BLV05_RS19880 (WP_231948564.1, 981 aa)
  a ubiquinone + NADH + 5 H(+)(in) = a ubiquinol + NAD(+) + 4 H(+)(out)
- NuoG, NADH dehydrogenase/NADH:ubiquinone oxidoreductase 75 kD subunit (chain G) (COG1034; EC 7.1.1.2): BLV05_RS00240 (WP_046768235.1, 818 aa)
  a ubiquinone + NADH + 5 H(+)(in) = a ubiquinol + NAD(+) + 4 H(+)(out)
- NuoI, Formate hydrogenlyase subunit 6/NADH:ubiquinone oxidoreductase 23 kD subunit (chain I) (COG1143; EC 7.1.1.2): BLV05_RS00230 (WP_046768233.1, 179 aa)
  a ubiquinone + NADH + 5 H(+)(in) = a ubiquinol + NAD(+) + 4 H(+)(out)
- NuoF, NADH:ubiquinone oxidoreductase, NADH-binding 51 kD subunit (chain F) (COG1894; EC 7.1.1.2): BLV05_RS00245 (WP_197683475.1, 438 aa)
  a ubiquinone + NADH + 5 H(+)(in) = a ubiquinol + NAD(+) + 4 H(+)(out)
- NuoE, NADH:ubiquinone oxidoreductase 24 kD subunit (chain E) (COG1905; EC 7.1.1.2): BLV05_RS00250 (WP_082155144.1, 234 aa)
  a ubiquinone + NADH + 5 H(+)(in) = a ubiquinol + NAD(+) + 4 H(+)(out)
Not found in this genome: NDUFA12 (COG3761)
